FMN biosynthesis in Cavenderia fasciculata

Class: Cofactor biosynthesis. Proteins placed by automatic annotation (unreviewed entries).

Other members. Genes: DFA_10734 (F4QB89)
